A KEGG organism pathway
Organism: Rhodoferax mekongensis (Prokaryotes > Bacteria > Betaproteobacteria > Rhodoferax)
Genes are placed on KEGG's reference pathway by orthology. The organism may not use every step.

## Genes
  htpG (RAN89_05005): (GenBank) molecular chaperone HtpG [K04079]
  RAN89_15745: Hsp20/alpha crystallin family protein [K13993]

The pathway described above: Protein processing in endoplasmic reticulum - Rhodoferax mekongensis
KEGG pathway rmk04141
Class: Genetic Information Processing > Folding, sorting and degradation
